5-phospho-alpha-D-ribose 1-diphosphate biosynthesis in Kiritimatiella glycovorans

Class: Metabolic intermediate biosynthesis. Proteins placed by automatic annotation (unreviewed entries).

Sub-pathway: 5-phospho-alpha-D-ribose 1-diphosphate from D-ribose 5-phosphate (route I)
Step 1 of 1: ribose-phosphate diphosphokinase (EC 2.7.6.1). Genes: prs (L21SP4_01188, A0A0G3EGA3)
  D-ribose 5-phosphate + ATP = 5-phospho-alpha-D-ribose 1-diphosphate + AMP + H(+) [RHEA:15609]
